One subsystem of Gut microbiome atlas model msp_0523, a genome-scale metabolic model of unclassified Alistipes (metagenomic species pangenome msp_0523): 4 reactions.
The model file names no subsystems; reactions are grouped by the subsystem or pathway that their identifiers have in BiGG, VMH, KEGG or MetaCyc, so a group may be only a fragment of its pathway.

reaction | equation | compartment | EC | gene rule | PMID
glutathione hydralase (periplasmic) | H2O + GSH ⇌ L-Glutamate + Cys-Gly | cytosol | 2.3.2.2, 3.4.11.4 | - | -
membrane alanyl aminopeptidase | H2O + Cys-Gly ⇌ Glycine + L-Cysteine | cytosol | 3.4.11.2, 3.4.11.1, 3.4.11.23, 3.4.13.3 | - | -
2'-deoxyribonucleoside-diphosphate:tryparedoxin-disulfide | H2O + 2'-Deoxyribonucleoside diphosphate + Tryparedoxin disulfide → 2 H+ + Ribonucleoside diphosphate + Tryparedoxin | cytosol | 1.17.4.1 | - | -
2'-deoxyribonucleoside-diphosphate:trypanothione-disulfide | TSH + Ribonucleoside diphosphate → H2O + TSST + 2'-Deoxyribonucleoside diphosphate | cytosol | 1.17.4.1 | - | -

Subsystem: Glutathione metabolism